Sec pathway in Rhodovulum sulfidophilum DSM 1374

Genome GCF_001633165.1 (Alphaproteobacteria); 8 of 9 orthologous groups present.

- SecA, Preprotein translocase subunit SecA (COG0653): A6W98_RS03165 (WP_042457823.1, 913 aa)
- SecB, Preprotein translocase subunit SecB (COG1952): A6W98_RS03420 (WP_042457947.1, 168 aa)
- SecE, Preprotein translocase subunit SecE (COG0690): A6W98_RS01310 (WP_042456882.1, 63 aa)
- SecG, Protein translocase subunit SecG (COG1314): A6W98_RS06295 (WP_042459266.1, 124 aa)
- SecY, Preprotein translocase subunit SecY (COG0201): A6W98_RS01145 (WP_042456791.1, 452 aa)
- Srp, Signal recognition particle GTPase Srp/Ffh (COG0541): A6W98_RS00605 (WP_042456535.1, 508 aa)
- FtsY, Signal recognition particle GTPase FtsY (COG0552): A6W98_RS17370 (WP_042463746.1, 536 aa)
- YidC, Membrane protein insertase Oxa1/YidC/SpoIIIJ (COG0706): A6W98_RS01015 (WP_042456720.1, 618 aa)
Not found in this genome: Oxa1 (COG1422)
